# Non-homologous end-joining - Nasonia vitripennis (jewel wasp)
KEGG pathway nvi03450
Organism: Nasonia vitripennis (jewel wasp) (Eukaryotes > Animals > Insects > Hymenoptera)
The steps and any description are KEGG's general ones. This genome's genes are matched to them by orthology.
Class: Genetic Information Processing > Replication and repair

## Genes
- 100122533: X-ray repair cross-complementing protein 5-like [K10884]
- Ku80 (100216323): ATP-dependent DNA helicase II [K10885]
- Snm1 (100678532): protein artemis [K10887; EC 3.1.-.-]
- 100123782: DNA-dependent protein kinase catalytic subunit [K06642; EC 2.7.11.1]
- 100679075: DNA-dependent protein kinase catalytic subunit [K06642; EC 2.7.11.1]
- 100680213: DNA repair protein XRCC4 [K10886]
- 100678613: uncharacterized protein LOC100678613 [K10980]
- rad50 (100115581): DNA repair protein RAD50 [K10866; EC 3.6.-.-]
- 100120181: double-strand break repair protein MRE11 [K10865]
- mre11 (100120241): double-strand break repair protein MRE11 [K10865]
- Fen1 (100114897): flap endonuclease 1 [K04799; EC 3.1.-.-]
